A KEGG organism pathway
Organism: Streptomyces liliifuscus (Prokaryotes > Bacteria > Actinomycetota > Streptomyces)
The steps and any description are KEGG's general ones. This genome's genes are matched to them by orthology.

[Genes]
JEQ17_32460: N-acetylmuramoyl-L-alanine amidase [K01448; EC 3.5.1.28]
JEQ17_23585: peptidylprolyl isomerase [K03767; EC 5.2.1.8]

The pathway described above: Cationic antimicrobial peptide (CAMP) resistance - Streptomyces liliifuscus
KEGG pathway slf01503
Class: Human Diseases > Drug resistance: antimicrobial
